# Lipid metabolism > fatty acid biosynthesis > endoplasmic reticulum-localized fatty acid elongase (FAE) system > fatty acid elongation complex > condensing enzyme activities > 3-ketoacyl-CoA synthase (KCS)

Organism: Elaeis guineensis
Source: MapMan bin assignment (PLAZA 5.0)

Genes assigned to this bin (20):
p5.00_sc00001_p0633, p5.00_sc00004_p0380, p5.00_sc00008_p0269, p5.00_sc00018_p0219, p5.00_sc00018_p0222, p5.00_sc00025_p0058, p5.00_sc00035_p0150, p5.00_sc00036_p0054, p5.00_sc00039_p0032, p5.00_sc00058_p0086, p5.00_sc00074_p0025, p5.00_sc00076_p0068, p5.00_sc00077_p0015, p5.00_sc00083_p0092, p5.00_sc00105_p0060, p5.00_sc00124_p0025, p5.00_sc00132_p0013, p5.00_sc00167_p0024, p5.00_sc00220_p0049, p5.00_sc02562_p0001

Identifier: 5.1.6.1.4.1
Parent bin: Lipid metabolism > fatty acid biosynthesis > endoplasmic reticulum-localized fatty acid elongase (FAE) system > fatty acid elongation complex > condensing enzyme activities
